Pentose phosphate pathway in Strigops habroptila

Class: Carbohydrate degradation. Proteins placed by automatic annotation (unreviewed entries).

Sub-pathway: D-glyceraldehyde 3-phosphate and beta-D-fructose 6-phosphate from D-ribose 5-phosphate and D-xylulose 5-phosphate (non-oxidative stage)
Step 2 of 3: transaldolase (EC 2.2.1.2). Genes: TALDO1 (A0A672TQK4)
  D-sedoheptulose 7-phosphate + D-glyceraldehyde 3-phosphate = D-erythrose 4-phosphate + beta-D-fructose 6-phosphate [RHEA:17053]

Sub-pathway: D-ribulose 5-phosphate from D-glucose 6-phosphate (oxidative stage)
Step 1 of 3: glucose-6-phosphate dehydrogenase (NADP(+)) (EC 1.1.1.49); glucose-6-phosphate dehydrogenase [NAD(P)(+)] (EC 1.1.1.363). Genes: G6PD (A0A672U4Y6), LOC115602836 (A0A672U6L4)
  D-glucose 6-phosphate + NADP(+) = 6-phospho-D-glucono-1,5-lactone + NADPH + H(+) [RHEA:15841]
Step 2 of 3: 6-phosphogluconolactonase (EC 3.1.1.31). Genes: PGLS (A0A672V0D9)
  6-phospho-D-glucono-1,5-lactone + H2O = 6-phospho-D-gluconate + H(+) [RHEA:12556]
Step 2 of 3: 6-phosphogluconolactonase (EC 3.1.1.31); glucose-6-phosphate dehydrogenase (NADP(+)) (EC 1.1.1.49); glucose-6-phosphate dehydrogenase [NAD(P)(+)] (EC 1.1.1.363); glucose 1-dehydrogenase [NAD(P)(+)] (EC 1.1.1.47). Genes: H6PD (A0A672UWM9)
  6-phospho-D-glucono-1,5-lactone + H2O = 6-phospho-D-gluconate + H(+) [RHEA:12556]
  D-glucose 6-phosphate + NADP(+) = 6-phospho-D-glucono-1,5-lactone + NADPH + H(+) [RHEA:15841]
  D-glucose 6-phosphate + NAD(+) = 6-phospho-D-glucono-1,5-lactone + NADH + H(+) [RHEA:38215]
  D-galactose 6-phosphate + NAD(+) = 6-phospho-D-galactono-1,5-lactone + NADH + H(+) [RHEA:62076]
  D-glucosamine 6-phosphate + NADP(+) = 2-amino-2-deoxy-6-phospho-D-glucono-1,5-lactone + NADPH + 2 H(+) [RHEA:62088]
  D-glucose + NAD(+) = D-glucono-1,5-lactone + NADH + H(+) [RHEA:14293]
  2-deoxy-D-glucose 6-phosphate + NADP(+) = 2-deoxy-6-phospho-D-glucono-1,5-lactone + NADPH + H(+) [RHEA:62068]
  D-glucose + NADP(+) = D-glucono-1,5-lactone + NADPH + H(+) [RHEA:14405]
  D-galactose 6-phosphate + NADP(+) = 6-phospho-D-galactono-1,5-lactone + NADPH + H(+) [RHEA:62072]
  D-glucose 6-sulfate + NADP(+) = 6-sulfo-D-glucono-1,5-lactone + NADPH + H(+) [RHEA:62080]
  2-deoxy-D-glucose 6-phosphate + NAD(+) = 2-deoxy-6-phospho-D-glucono-1,5-lactone + NADH + H(+) [RHEA:62064]
Step 3 of 3: phosphogluconate dehydrogenase (NADP(+)-dependent, decarboxylating) (EC 1.1.1.44). Genes: PGD (A0A672UEY4)
  6-phospho-D-gluconate + NADP(+) = D-ribulose 5-phosphate + CO2 + NADPH [RHEA:10116]

Not placed at a step:
Other members. Genes: RPIA (A0A672VA19)
